MapMan bin: Multi-process regulation > calcium-dependent signalling
Species: Chenopodium quinoa
Database: MapMan bin assignment (MapMan store resource 546)
Identifier: 27.8
Parent bin: Multi-process regulation
Child terms with annotated genes: Multi-process regulation > calcium-dependent signalling > calcium sensor (CaM) (5); Multi-process regulation > calcium-dependent signalling > calcium sensor (CML) (76); Multi-process regulation > calcium-dependent signalling > SnRK2-interacting calcium sensor activities (10); Multi-process regulation > calcium-dependent signalling > calcium sensor and kinase (CPK) (33); Multi-process regulation > calcium-dependent signalling > CBL-CIPK calcium sensor and kinase complex (52); Multi-process regulation > calcium-dependent signalling > calmodulin lysine N-methyltransferase (CaMKMT) (2)

Multi-process regulation > calcium-dependent signalling > calcium sensor (CaM) (5):
aur62018451-ra, aur62025115-ra, aur62037164-ra, aur62043192-ra, aur62044411-ra

Multi-process regulation > calcium-dependent signalling > calcium sensor (CML) (76):
aur62000203-ra, aur62000553-ra, aur62000624-ra, aur62002072-ra, aur62002317-ra, aur62003869-ra, aur62004642-ra, aur62005810-ra, aur62006461-ra, aur62006551-ra, aur62006905-ra, aur62006977-ra, aur62007699-ra, aur62008025-ra, aur62008075-ra, aur62008345-ra, aur62009753-ra, aur62010508-ra, aur62012704-ra, aur62013443-ra, aur62013838-ra, aur62013888-ra, aur62014281-ra, aur62014368-ra, aur62015780-ra,
aur62016114-ra, aur62017174-ra, aur62017393-ra, aur62018451-ra, aur62019110-ra, aur62019775-ra, aur62020439-ra, aur62020819-ra, aur62020821-ra, aur62020983-ra, aur62021752-ra, aur62021951-ra, aur62021953-ra, aur62022406-ra, aur62023178-ra, aur62023181-ra, aur62023225-ra, aur62023227-ra, aur62023867-ra, aur62024513-ra, aur62024516-ra, aur62025115-ra, aur62026104-ra, aur62026107-ra, aur62026154-ra,
aur62028185-ra, aur62028189-ra, aur62028650-ra, aur62029817-ra, aur62030381-ra, aur62030499-ra, aur62030795-ra, aur62032167-ra, aur62032917-ra, aur62034155-ra, aur62035060-ra, aur62035632-ra, aur62036190-ra, aur62036705-ra, aur62036926-ra, aur62037164-ra, aur62037653-ra, aur62038743-ra, aur62039789-ra, aur62039790-ra, aur62039791-ra, aur62042163-ra, aur62043192-ra, aur62044031-ra, aur62044298-ra,
aur62044411-ra

Multi-process regulation > calcium-dependent signalling > SnRK2-interacting calcium sensor activities (10):
aur62000976-ra, aur62000977-ra, aur62001014-ra, aur62001423-ra, aur62004944-ra, aur62009947-ra, aur62010113-ra, aur62013108-ra, aur62015099-ra, aur62017560-ra

Multi-process regulation > calcium-dependent signalling > calcium sensor and kinase (CPK) (33):
aur62038418-ra, aur62000624-ra, aur62006977-ra, aur62036705-ra, aur62021951-ra, aur62012704-ra, aur62021752-ra, aur62020439-ra, aur62026022-ra, aur62008345-ra, aur62000203-ra, aur62015413-ra, aur62002283-ra, aur62034155-ra, aur62019309-ra, aur62030690-ra, aur62004642-ra, aur62013888-ra, aur62044298-ra, aur62014281-ra, aur62022694-ra, aur62000129-ra, aur62030499-ra, aur62024429-ra, aur62036334-ra,
aur62013181-ra, aur62029467-ra, aur62036309-ra, aur62030795-ra, aur62019775-ra, aur62006551-ra, aur62015780-ra, aur62010180-ra

Multi-process regulation > calcium-dependent signalling > CBL-CIPK calcium sensor and kinase complex (52):
aur62002553-ra, aur62002685-ra, aur62003433-ra, aur62004495-ra, aur62004550-ra, aur62006092-ra, aur62006356-ra, aur62006359-ra, aur62007176-ra, aur62009157-ra, aur62009725-ra, aur62009727-ra, aur62010856-ra, aur62010857-ra, aur62012355-ra, aur62012477-ra, aur62012824-ra, aur62017129-ra, aur62018829-ra, aur62019400-ra, aur62019854-ra, aur62019855-ra, aur62020791-ra, aur62021832-ra, aur62022068-ra,
aur62022521-ra, aur62022663-ra, aur62023458-ra, aur62023980-ra, aur62025068-ra, aur62026995-ra, aur62027696-ra, aur62029685-ra, aur62029687-ra, aur62029970-ra, aur62030142-ra, aur62030835-ra, aur62031224-ra, aur62031603-ra, aur62031779-ra, aur62035680-ra, aur62035950-ra, aur62036054-ra, aur62036220-ra, aur62036223-ra, aur62037145-ra, aur62037340-ra, aur62039991-ra, aur62040297-ra, aur62042203-ra,
aur62043637-ra, aur62044361-ra

Multi-process regulation > calcium-dependent signalling > calmodulin lysine N-methyltransferase (CaMKMT) (2):
- aur62003357-ra
- aur62029479-ra
